Glycerophospholipid metabolism in Caloramator proteoclasticus DSM 10124

Class: Membrane lipid metabolism. Proteins placed by automatic annotation (unreviewed entries).

Member: glycerol-3-phosphate dehydrogenase [NAD(P)(+)] (EC 1.1.1.94); glycerol-3-phosphate dehydrogenase (NAD(+)) (EC 1.1.1.8). Genes: gpsA (SAMN02746091_00645, A0A1M4UFR1)
  sn-glycerol 3-phosphate + NAD(+) = dihydroxyacetone phosphate + NADH + H(+) [RHEA:11092]
  sn-glycerol 3-phosphate + NADP(+) = dihydroxyacetone phosphate + NADPH + H(+) [RHEA:11096]
